# Ascorbate and aldarate metabolism - Prevotella multiformis
KEGG pathway pmuf00053
Organism: Prevotella multiformis (Prokaryotes > Bacteria > Bacteroidota > Prevotella)
Genes are placed on KEGG's reference pathway by orthology. The organism may not use every step.
Only part of this genome's gene assignments is listed here.
Class: Metabolism > Carbohydrate metabolism

## Reactions
* UDP-glucose => UDP-glucuronate. UDP-glucose + H2O + 2 NAD+ <=> UDP-glucuronate + 2 NADH + 2 H+ (R00286, EC 1.1.1.22). Catalysed by UDPglucose 6-dehydrogenase: J4864_01080.
